A KEGG organism pathway
Organism: Providencia stuartii MRSN 2154 (Prokaryotes > Bacteria > Enterobacteria > Providencia)
Genes are placed on KEGG's reference pathway by orthology. The organism may not use every step.

Reactions
  trans-3-Chloro-2-propene-1-ol => trans-3-Chloroallyl aldehyde. trans-3-Chloro-2-propene-1-ol + NAD+ <=> trans-3-Chloroallyl aldehyde + NADH + H+ (R05233, EC 1.1.1.1). Catalysed by S-(hydroxymethyl)glutathione dehydrogenase / alcohol dehydrogenase: S70_20825; acetaldehyde dehydrogenase / alcohol dehydrogenase: S70_00650.
  cis-3-Chloro-2-propene-1-ol => cis-3-Chloroallyl aldehyde. cis-3-Chloro-2-propene-1-ol + NAD+ <=> cis-3-Chloroallyl aldehyde + NADH + H+ (R05234, EC 1.1.1.1). Catalysed by S-(hydroxymethyl)glutathione dehydrogenase / alcohol dehydrogenase: S70_20825; acetaldehyde dehydrogenase / alcohol dehydrogenase: S70_00650.

Name of this pathway: Chloroalkane and chloroalkene degradation - Providencia stuartii MRSN 2154
KEGG pathway psi00625
Class: Metabolism > Xenobiotics biodegradation and metabolism
